A KEGG organism pathway
Organism: Polynucleobacter ibericus (Prokaryotes > Bacteria > Betaproteobacteria > Polynucleobacter)
The steps and any description are KEGG's general ones. This genome's genes are matched to them by orthology.

## Reactions
  Hydrogen selenide => Selenophosphoric acid. ATP + Hydrogen selenide + H2O <=> AMP + Selenophosphoric acid + Orthophosphate (R03595, EC 2.7.9.3). Catalysed by selenide, water dikinase: selD (AOC20_06965).
  Selenate => Adenylyl selenate. ATP + Selenate <=> Diphosphate + Adenylyl selenate (R04929, EC 2.7.7.4). Catalysed by sulfate adenylyltransferase subunit 1: AOC20_02475; sulfate adenylyltransferase subunit 2: cysD (AOC20_02480).
  Selenohomocysteine => L-Selenomethionine. Selenohomocysteine + 5-Methyltetrahydropteroyltri-L-glutamate <=> L-Selenomethionine + Tetrahydropteroyltri-L-glutamate (R09365, EC 2.1.1.13). Catalysed by 5-methyltetrahydrofolate--homocysteine methyltransferase: metH (AOC20_09190), AOC20_09195.
  L-Selenomethionine => Selenomethionyl-tRNA(Met). ATP + L-Selenomethionine + tRNA(Met) <=> AMP + Diphosphate + Selenomethionyl-tRNA(Met) (R04773, EC 6.1.1.10). Catalysed by methionyl-tRNA synthetase: metG (AOC20_06610).
  Selenite => Hydrogen selenide. Hydrogen selenide + 3 NADP+ + 3 H2O <=> Selenite + 3 NADPH + 5 H+ (R03596, EC 1.8.1.9). Catalysed by thioredoxin reductase (NADPH): AOC20_02060, trxB (AOC20_06350).
  Methylselenic acid => Methaneselenol. 2 NADPH + 2 H+ + Methylselenic acid <=> 2 NADP+ + 2 H2O + Methaneselenol (R09372, EC 1.8.1.9). Catalysed by thioredoxin reductase (NADPH): AOC20_02060, trxB.

The pathway described above: Selenocompound metabolism - Polynucleobacter ibericus
KEGG pathway piu00450
Class: Metabolism > Metabolism of other amino acids
